2-deoxy-D-ribose 1-phosphate degradation in Nitrospira japonica

Class: Carbohydrate degradation. Proteins placed by automatic annotation (unreviewed entries).

Sub-pathway: D-glyceraldehyde 3-phosphate and acetaldehyde from 2-deoxy-alpha-D-ribose 1-phosphate
Step 2 of 2: deoxyribose-phosphate aldolase (EC 4.1.2.4). Genes: deoC (NSJP_2961, A0A1W1I7V0)
  2-deoxy-D-ribose 5-phosphate = D-glyceraldehyde 3-phosphate + acetaldehyde [RHEA:12821]
